Lanosterol biosynthesis in Bos taurus

Class: Terpene metabolism. Proteins placed by automatic annotation (unreviewed entries).

Sub-pathway: lanosterol from farnesyl diphosphate
Step 1 of 3: squalene synthase (EC 2.5.1.21). Genes: FDFT1 (Q6IE76)
  2 (2E,6E)-farnesyl diphosphate + NADPH + H(+) = squalene + 2 diphosphate + NADP(+) [RHEA:32295]
  2 (2E,6E)-farnesyl diphosphate + NADH + H(+) = squalene + 2 diphosphate + NAD(+) [RHEA:32299]
  presqualene diphosphate + NADH + H(+) = squalene + diphosphate + NAD(+) [RHEA:22228]
  2 (2E,6E)-farnesyl diphosphate = presqualene diphosphate + diphosphate [RHEA:22672]
  presqualene diphosphate + NADPH + H(+) = squalene + diphosphate + NADP(+) [RHEA:22232]
Step 2 of 3: squalene monooxygenase (EC 1.14.14.17). Genes: SQLE (A5D9A8)
  squalene + reduced [NADPH--hemoprotein reductase] + O2 = (S)-2,3-epoxysqualene + oxidized [NADPH--hemoprotein reductase] + H2O + H(+) [RHEA:25282]

Not placed at a step:
Other members. Genes: FDFT1 (A0ACM8Q4C1)
